Vancomycin resistance - Brochothrix thermosphacta
KEGG pathway bths01502
Organism: Brochothrix thermosphacta (Prokaryotes > Bacteria > Bacilli > Brochothrix)
Genes are placed on KEGG's reference pathway by orthology. The organism may not use every step.
Class: Human Diseases > Drug resistance: antimicrobial

Genes
  CNY62_08655: D-alanine--D-alanine ligase [K01921; EC 6.3.2.4]
  CNY62_09360: alanine racemase [K01775; EC 5.1.1.1]
  CNY62_09335: UDP-N-acetylmuramoyl-tripeptide--D-alanyl-D-alanine ligase [K01929; EC 6.3.2.10]
  CNY62_02195: phospho-N-acetylmuramoyl-pentapeptide-transferase [K01000; EC 2.7.8.13]
  murG (CNY62_02185): undecaprenyldiphospho-muramoylpentapeptide beta-N-acetylglucosaminyltransferase [K02563; EC 2.4.1.227]
  CNY62_01110: peptidase M15 [K07260; EC 3.4.17.14]
